A KEGG organism pathway
Organism: Athene noctua (little owl) (Eukaryotes > Animals > Birds > Strigiformes)
Genes are placed on KEGG's reference pathway by orthology. The organism may not use every step.
Only part of this genome's gene assignments is listed here.

## Interactions and regulation (reference wiring, genes placed by orthology)
- Key: -> activation, -| inhibition, => induced expression, =| repressed expression, --- binding, -+- dissociation, ..> indirect effect, -/- lost interaction, ... state change.
- IL12B/141959522 [IL12B] -> IL12RB2
- IFNG -> IFNGR1
- TGFB2 is linked to the complex of TGFBR1 + TGFBR2/141962848 [TGFBR2] (relation type not given)
- TGFB3 is linked to the complex of TGFBR1 + TGFBR2/141962848 [TGFBR2] and the complex of ACVRL1 + TGFBR2/141962848 [TGFBR2] (relation type not given)
- BMP4 -> the complex of BMPR1A + ACVR2A; the complex of BMPR1A + ACVR2B; the complex of BMPR1A + BMPR2; the complex of ACVR2A + BMPR1B; the complex of BMPR1B + ACVR2B; the complex of BMPR2 + BMPR1B
- GDF5 -> the complex of BMPR1A + ACVR2A; the complex of BMPR1A + ACVR2B; the complex of BMPR1A + BMPR2; the complex of ACVR2A + BMPR1B; the complex of BMPR1B + ACVR2B; the complex of BMPR2 + BMPR1B
- GDF6 -> the complex of BMPR1A + ACVR2A; the complex of BMPR1A + ACVR2B; the complex of BMPR1A + BMPR2; the complex of ACVR2A + BMPR1B; the complex of BMPR1B + ACVR2B; the complex of BMPR2 + BMPR1B
- EBI3 -> IL6ST
- 141971380 [IL1B] -> the complex of IL1RAP + 141961836 [IL1R1]; IL1R2
- GDF2 is linked to the complex of ACVRL1 + ACVR2A and the complex of ACVRL1 + BMPR2 (relation type not given)
- INHA is linked to ACVR2A and ACVR2B (relation type not given)
- BMP3 is linked to ACVR2B (relation type not given)
- GDF7 -> the complex of BMPR1A + ACVR2A; the complex of BMPR1A + ACVR2B; the complex of BMPR1A + BMPR2; the complex of ACVR2A + BMPR1B; the complex of BMPR1B + ACVR2B; the complex of BMPR2 + BMPR1B
- CNTF -> the complex of CNTFR + IL6ST
- LIF -> IL6ST
- IL18 -> IL18RAP
- EDA -> EDAR
- NGF -> NGFR
- GDF10 is linked to the complex of ACVR1B + ACVR2A (relation type not given)
- GDF11 is linked to the complex of TGFBR1 + ACVR2A, the complex of TGFBR1 + ACVR2B, the complex of ACVR1B + ACVR2A and the complex of ACVR1B + ACVR2B (relation type not given)
- TNFSF11 -> TNFRSF11B; TNFRSF11A
- INHBA is linked to the complex of ACVR1B + ACVR2A and the complex of ACVR1B + ACVR2B (relation type not given)
- NODAL is linked to the complex of ACVR1B + ACVR2A, the complex of ACVR1B + ACVR2B, the complex of ACVR1C + ACVR2A and the complex of ACVR1C + ACVR2B (relation type not given)
- MSTN -> the complex of TGFBR1 + ACVR2B; the complex of ACVR1B + ACVR2B
- BMP5 -> ACVR2A; ACVR2B; BMPR2; the complex of BMPR1A + ACVR2A; the complex of BMPR1A + ACVR2B; the complex of BMPR1A + BMPR2; the complex of BMPR1B + ACVR2A; the complex of BMPR1B + ACVR2B; the complex of BMPR2 + BMPR1B
- BMP6 -> ACVR2A; ACVR2B; BMPR2; the complex of BMPR1A + ACVR2A; the complex of BMPR1A + ACVR2B; the complex of BMPR1A + BMPR2; the complex of BMPR1B + ACVR2A; the complex of BMPR1B + ACVR2B; the complex of BMPR2 + BMPR1B
- BMP7 -> ACVR2A; ACVR2B; BMPR2; the complex of BMPR1A + ACVR2A; the complex of BMPR1A + ACVR2B; the complex of BMPR1A + BMPR2; the complex of BMPR1B + ACVR2A; the complex of BMPR1B + ACVR2B; the complex of BMPR2 + BMPR1B
- 141969838 [BMP8] -> ACVR2A; ACVR2B; BMPR2; the complex of BMPR1A + ACVR2A; the complex of BMPR1A + ACVR2B; the complex of BMPR1A + BMPR2; the complex of BMPR1B + ACVR2A; the complex of BMPR1B + ACVR2B; the complex of BMPR2 + BMPR1B
- 141967588 [IL17F] -> the complex of IL17RA + IL17RC
- GDF9 is linked to the complex of ACVR1B + BMPR2 (relation type not given)
- GH1 -> GHR
- PRL/141958674 [PRL] -> PRLR
- IL20 -> the complex of IL20RA + IL20RB; IL20RB
- IL22 -> IL10RB
- IL26 -> the complex of IL20RA + IL10RB
- TNFSF13B -> TNFRSF17; TNFRSF13C
- AMH is linked to AMHR2 and the complex of BMPR1A + AMHR2 (relation type not given)
- IL34 -> CSF1R
- CSF1 -> CSF1R

## Genes
- NGF (141969598): nerve growth factor, beta [K02582]
- NGFR (141970206): tumor necrosis factor receptor superfamily member 16 [K02583]
- TNFRSF1A (141956422): tumor necrosis factor receptor superfamily member 1A [K03158]
- CD40 (141966973): tumor necrosis factor receptor superfamily member 5 [K03160]
- 141957131: C-C chemokine receptor type 5 [K04180]
- CCR6 (141969319): C-C chemokine receptor type 6 [K04181]
- CCR7 (141970403): C-C chemokine receptor type 7 [K04182]
- CCR10 (141970332): C-C chemokine receptor type 10 [K04185]
- ACKR4 (141957128): atypical chemokine receptor 4 [K04186]
- CXCR4 (141962488): C-X-C chemokine receptor type 4 [K04189]
- CX3CR1 (141957138): CX3C chemokine receptor 1 [K04192]
- ACKR3 (141962306): C-X-C chemokine receptor type 7 (atypical chemokine receptor 3) [K04304]
- 141961836: interleukin 1 receptor type I [K04386]
- IL1R2 (141972435): interleukin 1 receptor type II [K04387]
- TGFBR2 (141958071): TGF-beta receptor type-2 [K04388; EC 2.7.11.30]
- 141962848: TGF-beta receptor type-2 [K04388; EC 2.7.11.30]
- FASLG (141961387): tumor necrosis factor ligand superfamily member 6 [K04389]
- 141971380: interleukin 1 beta [K04519]
- BMP4 (141961971): bone morphogenetic protein 4 [K04662]
- BMP5 (141968098): bone morphogenetic protein 5 [K04663]
- GDF5 (141967009): growth differentiation factor 5 [K04664]
- AMH (141971035): anti-mullerian hormone [K04665]
- NODAL (141971340): nodal [K04666]
- INHBA (141958187): inhibin beta A chain [K04667]
- ACVR2A (141962260): activin receptor type-2A [K04670; EC 2.7.11.30]
- BMPR2 (141962748): bone morphogenetic protein receptor type-2 [K04671; EC 2.7.11.30]
- AMHR2 (141971825): anti-mullerian hormone receptor type-2 [K04672; EC 2.7.11.30]
- BMPR1A (141969035): bone morphogenetic protein receptor type-1A [K04673; EC 2.7.11.30]
- TGFBR1 (141957782): TGF-beta receptor type-1 [K04674; EC 2.7.11.30]
- IFNG (141958666): interferon gamma [K04687]
- TNFSF10 (141963321): tumor necrosis factor ligand superfamily member 10 [K04721]
- IL1RAP (141963079): interleukin 1 receptor accessory protein [K04723]
- 141958515: cytokine receptor common subunit beta [K04738]
- 141962596: C-X-C chemokine receptor type 2 [K05050]
- IL6R (141971569): interleukin 6 receptor [K05055]
- IL11RA (141973482): interleukin 11 receptor alpha [K05056]
- OSMR (141973844): oncostatin M receptor [K05057]
- CNTFR (141973337): ciliary neurotrophic factor receptor [K05059]
- IL6ST (141973677): interleukin 6 signal transducer [K05060]
- CSF3R (141970023): granulocyte colony-stimulating factor receptor [K05061]
- LEPR (141961262): leptin receptor [K05062]
- IL12RB2 (141960497): interleukin 12 receptor beta-2 [K05064]
- 141972243: granulocyte-macrophage colony-stimulating factor receptor alpha [K05066]
- IL5RA (141964263): interleukin 5 receptor alpha [K05067]
- IL2RB (141958517): interleukin 2 receptor beta [K05069]
- IL4R (141966311): interleukin 4 receptor [K05071]
- 141966579: interleukin 9 receptor [K05073]
- IL21R (141966312): interleukin 21 receptor [K05075]
- IL13RA1 (141964734): interleukin 13 receptor alpha-1 [K05076]
- IL13RA2 (141964566): interleukin 13 receptor alpha-2 [K05077]
- CRLF2 (141972266): thymic stromal-derived lymphopoietin receptor [K05078]
- GHR (141973610): growth hormone receptor [K05080]
- PRLR (141973347): prolactin receptor [K05081]
- MPL (141960631): thrombopoietin receptor [K05082]
- CSF1R (141964883): macrophage colony-stimulating factor 1 receptor [K05090; EC 2.7.10.1]
- IFNAR2 (141959285): interferon receptor 2 [K05131]
- IFNGR1 (141956191): interferon gamma receptor 1 [K05132]
- IL10RA (141970622): interleukin 10 receptor alpha [K05134]
- IL10RB (141959293): interleukin 10 receptor beta [K05135]
- IL20RA (141968979): interleukin 20 receptor alpha [K05136]
- IL20RB (141966705): interleukin 20 receptor beta [K05137]
- TNFRSF1B (141969231): tumor necrosis factor receptor superfamily member 1B [K05141]
- TNFRSF4 (141969085): tumor necrosis factor receptor superfamily member 4 [K05142]
- TNFRSF11A (141956960): tumor necrosis factor receptor superfamily member 11A [K05147]
- TNFRSF11B (141957293): tumor necrosis factor receptor superfamily member 11B [K05148]
- TNFRSF13C (141958554): tumor necrosis factor receptor superfamily member 13C [K05151]
- TNFRSF17 (141966743): tumor necrosis factor receptor superfamily member 17 [K05153]
- TNFRSF19 (141973440): tumor necrosis factor receptor superfamily member 19 [K05155]
- RELT (141966356): tumor necrosis factor receptor superfamily member 19-like [K05156]
- EDAR (141972594): tumor necrosis factor receptor superfamily member EDAR [K05162]
- IL17RA (141958489): interleukin 17 receptor A [K05164]
- IL17RC (141964241): interleukin 17 receptor C [K05166]
- IL18RAP (141972492): interleukin 18 receptor accessory protein [K05174]
- LIF (141967571): leukemia inhibitory factor [K05419]
- CNTF (141966087): ciliary neurotrophic factor [K05420]
- 141959522: interleukin 12B [K05425]
- IL12B (141965149): interleukin 12B [K05425]
- IL7 (141957388): interleukin 7 [K05431]
- GH1 (141970201): growth hormone [K05438]
- PRL (141956991): prolactin [K05439]
- 141958674: prolactin [K05439]
- IL22 (141958665): interleukin 22 [K05445]
- IL26 (141958784): interleukin 26 [K05446]
- CSF1 (141969678): macrophage colony-stimulating factor 1 [K05453]
- TNFSF11 (141973126): tumor necrosis factor ligand superfamily member 11 [K05473]
- TNFSF13B (141962387): tumor necrosis factor ligand superfamily member 13B [K05476]
- 141972079: tumor necrosis factor ligand superfamily member 14 [K05477]
- TNFSF15 (141968874): tumor necrosis factor ligand superfamily member 15 [K05478]
- EDA (141964608): ectodysplasin-A [K05480]
- IL18 (141970668): interleukin 18 [K05482]
- IL17B (141965151): interleukin 17B [K05490]
- IL17C (141963938): interleukin 17C [K05491]
- 141967588: interleukin 17F [K05494]
- BMP3 (141959715): bone morphogenetic protein 3 [K05496]
- MSTN (141962384): growth differentiation factor 8 [K05497]
- INHA (141962601): inhibin, alpha [K05500]
- GDF2 (141961444): growth differentiation factor 2 [K05503]
- 141959971: C-X-C motif chemokine 13 [K10032]
- CXCL14 (141965002): C-X-C motif chemokine 14 [K10033]
- TGFB2 (141956496): transforming growth factor beta-2 [K13376]
- TGFB3 (141962209): transforming growth factor beta-3 [K13377]
- ACVR1B (141971993): activin receptor type-1B [K13567; EC 2.7.11.30]
- ACVR1C (141962824): activin receptor type-1C [K13568; EC 2.7.11.30]
- BMPR1B (141960311): bone morphogenetic protein receptor type-1B [K13578; EC 2.7.11.30]
- ACVRL1 (141971988): activin receptor-like kinase 1 [K13594; EC 2.7.11.30]
- ACVR2B (141957006): activin receptor type-2B [K13596; EC 2.7.11.30]
- BMP6 (141957718): bone morphogenetic protein 6 [K16620]
- BMP7 (141966837): bone morphogenetic protein 7 [K16621]
- 141969838: bone morphogenetic protein 8 [K16622]
- GDF6 (141957343): growth differentiation factor 6 [K20012]
- GDF7 (141967773): growth differentiation factor 7 [K20013]
- IL16 (141965390): interleukin 16 [K22628]
- IL31RA (141973678): interleukin 31 receptor subunit alpha [K22630]
- IL34 (141963607): interleukin-34 [K22633]
- IL20 (141969752): interleukin 20 [K22667]
- GDF9 (141965140): growth differentiation factor 9 [K22673]
- GDF10 (141961445): growth differentiation factor 10 [K22674]
- GDF11 (141971973): growth differentiation factor 11 [K22679]
- 141971918: inhibin beta C chain [K22688]
- EBI3 (141971040): interleukin 27 subunit beta [K24476]
- RELL1 (141960049): RELT-like protein [K26541]
- RELL2 (141964971): RELT-like protein [K26541]

Name of this pathway: Cytokine-cytokine receptor interaction - Athene noctua (little owl)
KEGG pathway anoc04060
Class: Environmental Information Processing > Signaling molecules and interaction

Cytokines are soluble extracellular proteins or glycoproteins that are crucial intercellular regulators and mobilizers of cells engaged in innate as well as adaptive inflammatory host defenses, cell growth, differentiation, cell death, angiogenesis, and development and repair processes aimed at the restoration of homeostasis. Cytokines are released by various cells in the body, usually in response to an activating stimulus, and they induce responses through binding to specific receptors on the cell surface of target cells. Cytokines can be grouped by structure into different families and their receptors can likewise be grouped.
